# Phytohormone action > jasmonic acid > biosynthesis > allene oxidase cyclase (AOC)

Organism: Anthoceros agrestis
Source: MapMan bin assignment (PLAZA 5.0)

Genes assigned to this bin (1):
- AagrBONN_evm.TU.Sc2ySwM_117.988

Identifier: 11.7.1.4
Parent bin: Phytohormone action > jasmonic acid > biosynthesis
